One subsystem of EMBL GEMs Chthoniobacter flavus Ellin428, a genome-scale metabolic model of Chthoniobacter flavus Ellin428: 8 reactions and 14 genes.
The model file names no subsystems; reactions are grouped by the subsystem or pathway that their identifiers have in BiGG, VMH, KEGG or MetaCyc, so a group may be only a fragment of its pathway.

- L-Alanine <=> D-Alanine in the cytosol. Alanine racemase (EC 5.1.1.1), encoded by WP_083805284.1.
- D-Alanine + Flavin adenine dinucleotide oxidized + H2O => Flavin adenine dinucleotide reduced + Ammonium + Pyruvate in the cytosol. D-Amino acid dehydrogenase (EC 1.4.99.1), encoded by WP_006979315.1.
- 2-Oxoglutarate + L-Alanine <=> L-Glutamate + Pyruvate in the cytosol. L-alanine transaminase (EC 2.6.1.2), encoded by WP_006977653.1 or WP_006979658.1 or WP_083805031.1.
- 2-Oxoglutarate + L-Aspartate <=> L-Glutamate + Oxaloacetate in the cytosol. Aspartate transaminase (EC 2.6.1.1), encoded by WP_006977653.1 or WP_006978809.1 or WP_006979029.1 or WP_006979788.1 or WP_083805031.1 or WP_083805150.1.
- L-Alanine + Oxaloacetate <=> L-Aspartate + Pyruvate in the cytosol. E L-alanine-alpha-keto acid aminotransferase (EC 2.6.1.12), encoded by WP_006978278.1.
- L-Aspartate + ATP + L-Glutamine + H2O => AMP + L-Asparagine + L-Glutamate + H+ + Diphosphate in the cytosol. Asparagine synthase (glutamine-hydrolysing) (EC 6.3.5.4), encoded by WP_006981458.1 or WP_006983234.1.
- L-Asparagine + H2O => L-Aspartate + Ammonium in the cytosol. L-asparaginase (EC 3.5.1.38), encoded by WP_042725490.1.
- L-Aspartate => Fumarate + Ammonium in the cytosol. L-aspartase (EC 4.3.1.1), encoded by WP_006978462.1.

Subsystem: Alanine and Aspartate Metabolism